Path2Models BMID000000141823: Indole alkaloid biosynthesis
Organism: Uncinocarpus reesii (strain UAMH 1704)
1 reaction and 1 gene.
The model assigns no subsystems; reactions are grouped by the KEGG pathway of their KEGG reaction, so a group may be only a fragment of its pathway. Arrows are two-way because the pipeline did not curate directions.

- H(+) + L-tryptophan zwitterion <-> CO(2) + tryptaminium in the intracellular. L-Tryptophan decarboxy-lyase (EC 4.1.1.28), encoded by UREG_02527.